# Os07g0541000
Organism: Oryza sativa Japonica Group

Ligands in cell-cell communication lists:
1. Os01g0801500: listed by PlantPhoneDB; from orthologs
2. Os02g0802200: listed by PlantPhoneDB; from orthologs
3. Os05g0495900: listed by PlantPhoneDB; from orthologs
4. Os06g0179000: listed by PlantPhoneDB; from orthologs
5. Os09g0482200: listed by PlantPhoneDB; from orthologs